Triacylglycerol degradation in Takifugu bimaculatus

Class: Glycerolipid metabolism. Proteins placed by automatic annotation (unreviewed entries).

Member: triacylglycerol lipase (EC 3.1.1.3); hormone-sensitive lipase (EC 3.1.1.79). Genes: fugu_010305 (A0A4Z2CEY7)
  a triacylglycerol + H2O = a diacylglycerol + a fatty acid + H(+) [RHEA:12044]
  1-(9Z-octadecenoyl)-glycerol + H2O = glycerol + (9Z)-octadecenoate + H(+) [RHEA:38487]
  1,2,3-tri-(9Z-octadecenoyl)-glycerol + H2O = di-(9Z)-octadecenoylglycerol + (9Z)-octadecenoate + H(+) [RHEA:38575]
  1,2-di-(9Z-octadecenoyl)-glycerol + (9Z)-octadecenoate + H(+) = 1,2,3-tri-(9Z-octadecenoyl)-glycerol + H2O [RHEA:38379]
  2-(9Z-octadecenoyl)-glycerol + H2O = glycerol + (9Z)-octadecenoate + H(+) [RHEA:38491]
  2-(5Z,8Z,11Z,14Z-eicosatetraenoyl)-glycerol + H2O = glycerol + (5Z,8Z,11Z,14Z)-eicosatetraenoate + H(+) [RHEA:26132]
  a diacylglycerol + H2O = a monoacylglycerol + a fatty acid + H(+) [RHEA:32731]
  a monoacylglycerol + H2O = glycerol + a fatty acid + H(+) [RHEA:15245]
  cholesteryl (9Z-octadecenoate) + H2O = cholesterol + (9Z)-octadecenoate + H(+) [RHEA:33875]
  all-trans-retinyl hexadecanoate + H2O = all-trans-retinol + hexadecanoate + H(+) [RHEA:13933]
  1,2-di-(9Z-octadecenoyl)-sn-glycerol + H2O = (9Z-octadecenoyl)-glycerol + (9Z)-octadecenoate + H(+) [RHEA:39935]
  1-O-hexadecyl-2-acetyl-sn-glycerol + H2O = 1-O-hexadecyl-sn-glycerol + acetate + H(+) [RHEA:38563]
  1,2-di-(9Z-octadecenoyl)-glycerol + H2O = (9Z-octadecenoyl)-glycerol + (9Z)-octadecenoate + H(+) [RHEA:38455]
  1,3-di-(9Z-octadecenoyl)-glycerol + H2O = 1-(9Z-octadecenoyl)-glycerol + (9Z)-octadecenoate + H(+) [RHEA:39939]
  2,3-di-(9Z)-octadecenoyl-sn-glycerol + H2O = 2-(9Z-octadecenoyl)-glycerol + (9Z)-octadecenoate + H(+) [RHEA:38383]
  1,2-di-(9Z-octadecenoyl)-glycerol + H2O = 2-(9Z-octadecenoyl)-glycerol + (9Z)-octadecenoate + H(+) [RHEA:38659]
Member: triacylglycerol lipase (EC 3.1.1.3); hormone-sensitive lipase (EC 3.1.1.79). Genes: fugu_018469 (A0A4Z2BMQ3)
  a triacylglycerol + H2O = a diacylglycerol + a fatty acid + H(+) [RHEA:12044]
  1-(9Z-octadecenoyl)-glycerol + H2O = glycerol + (9Z)-octadecenoate + H(+) [RHEA:38487]
  1,2,3-tri-(9Z-octadecenoyl)-glycerol + H2O = di-(9Z)-octadecenoylglycerol + (9Z)-octadecenoate + H(+) [RHEA:38575]
  2-(9Z-octadecenoyl)-glycerol + H2O = glycerol + (9Z)-octadecenoate + H(+) [RHEA:38491]
  1,2-di-(9Z-octadecenoyl)-glycerol + (9Z)-octadecenoate + H(+) = 1,2,3-tri-(9Z-octadecenoyl)-glycerol + H2O [RHEA:38379]
  2-(5Z,8Z,11Z,14Z-eicosatetraenoyl)-glycerol + H2O = glycerol + (5Z,8Z,11Z,14Z)-eicosatetraenoate + H(+) [RHEA:26132]
  1,3-di-(9Z-octadecenoyl)-glycerol + H2O = 1-(9Z-octadecenoyl)-glycerol + (9Z)-octadecenoate + H(+) [RHEA:39939]
  1,2-di-(9Z-octadecenoyl)-glycerol + H2O = (9Z-octadecenoyl)-glycerol + (9Z)-octadecenoate + H(+) [RHEA:38455]
  a diacylglycerol + H2O = a monoacylglycerol + a fatty acid + H(+) [RHEA:32731]
  2,3-di-(9Z)-octadecenoyl-sn-glycerol + H2O = 2-(9Z-octadecenoyl)-glycerol + (9Z)-octadecenoate + H(+) [RHEA:38383]
  1,2-di-(9Z-octadecenoyl)-glycerol + H2O = 2-(9Z-octadecenoyl)-glycerol + (9Z)-octadecenoate + H(+) [RHEA:38659]
  1,2-di-(9Z-octadecenoyl)-sn-glycerol + H2O = (9Z-octadecenoyl)-glycerol + (9Z)-octadecenoate + H(+) [RHEA:39935]
  all-trans-retinyl hexadecanoate + H2O = all-trans-retinol + hexadecanoate + H(+) [RHEA:13933]
  1-O-hexadecyl-2-acetyl-sn-glycerol + H2O = 1-O-hexadecyl-sn-glycerol + acetate + H(+) [RHEA:38563]
  a monoacylglycerol + H2O = glycerol + a fatty acid + H(+) [RHEA:15245]
  cholesteryl (9Z-octadecenoate) + H2O = cholesterol + (9Z)-octadecenoate + H(+) [RHEA:33875]
